Histidine metabolism in Sphingopyxis indica DS15
Subsystem of EMBL GEMs Sphingopyxis indica DS15, a genome-scale metabolic model of Sphingopyxis indica DS15. It holds 15 reactions and 17 genes.
The model file names no subsystems; reactions are grouped by the subsystem or pathway that their identifiers have in BiGG, VMH, KEGG or MetaCyc, so a group may be only a fragment of its pathway.

1. Phosphoribosylpyrophosphate synthetase, EC 2.7.6.1
   ATP + Alpha-D-Ribose 5-phosphate ⇌ AMP + H+ + 5-Phospho-alpha-D-ribose 1-diphosphate  (cytosol)
   Genes: WP_089215950.1

2. ATP phosphoribosyltransferase, EC 2.4.2.17
   ATP + 5-Phospho-alpha-D-ribose 1-diphosphate → Diphosphate + 1-(5-Phosphoribosyl)-ATP  (cytosol)
   Genes: WP_089217423.1

3. Phosphoribosyl-ATP pyrophosphatase, EC 3.6.1.31
   H2O + 1-(5-Phosphoribosyl)-ATP → H+ + Diphosphate + 1-(5-Phosphoribosyl)-AMP  (cytosol)
   Genes: WP_089214446.1 or WP_089216591.1

4. Phosphoribosyl-AMP cyclohydrolase, EC 3.5.4.19
   H2O + 1-(5-Phosphoribosyl)-AMP → 1-(5-Phosphoribosyl)-5-[(5-phosphoribosylamino)methylideneamino]imidazole-4-carboxamide  (cytosol)
   Genes: WP_089214446.1 or WP_089216591.1

5. 1-(5-phosphoribosyl)-5-[(5-phosphoribosylamino)methylideneamino)imidazole-4-carboxamide isomerase, EC 5.3.1.16
   1-(5-Phosphoribosyl)-5-[(5-phosphoribosylamino)methylideneamino]imidazole-4-carboxamide ⇌ 5-[(5-phospho-1-deoxyribulos-1-ylamino)methylideneamino]-1-(5-phosphoribosyl)imidazole-4-carboxamide  (cytosol)
   Genes: WP_089216997.1

6. Imidazole-glycerol-3-phosphate synthase, EC 4.1.3.-
   L-Glutamine + 5-[(5-phospho-1-deoxyribulos-1-ylamino)methylideneamino]-1-(5-phosphoribosyl)imidazole-4-carboxamide → 5-Amino-1-(5-Phospho-D-ribosyl)imidazole-4-carboxamide + D-erythro-1-(Imidazol-4-yl)glycerol 3-phosphate + L-Glutamate + H+  (cytosol)
   Genes: WP_089217020.1 or (WP_089216998.1 and WP_089217020.1)

7. Imidazoleglycerol-phosphate dehydratase, EC 4.2.1.19
   D-erythro-1-(Imidazol-4-yl)glycerol 3-phosphate → H2O + 3-(Imidazol-4-yl)-2-oxopropyl phosphate  (cytosol)
   Genes: WP_089216999.1

8. Histidinol-phosphate transaminase, EC 2.6.1.9
   L-Glutamate + 3-(Imidazol-4-yl)-2-oxopropyl phosphate → 2-Oxoglutarate + L-Histidinol phosphate  (cytosol)
   Genes: WP_089214021.1 or WP_089216107.1

9. Histidinol-phosphatase, EC 3.1.3.15
   H2O + L-Histidinol phosphate → L-Histidinol + Phosphate  (cytosol)
   Genes: WP_089214646.1 or WP_089216999.1

10. Histidinol dehydrogenase, EC 1.1.1.23
   H2O + L-Histidinol + 2 NAD+ → 3 H+ + L-Histidine + 2 NADH  (cytosol)
   Genes: WP_089217422.1

11. Histidase r, EC 4.3.1.3
   L-Histidine → Ammonium + Urocanate  (cytosol)
   Genes: WP_089215588.1

12. Urocanase, EC 4.2.1.49
   H2O + Urocanate → 4-Imidazolone-5-propanoate  (cytosol)
   Genes: WP_089215590.1

13. Imidazolonepropionase, EC 3.5.2.7
   H2O + 4-Imidazolone-5-propanoate → H+ + N-Formimidoyl-L-glutamate  (cytosol)
   Genes: WP_089215734.1

14. FORGLUIH, EC 3.5.3.13
   2 H+ + H2O + N-Formimidoyl-L-glutamate → Ammonia + N-Formyl-L-glutamate  (cytosol)
   Genes: WP_089215587.1

15. N-Formyl-L-glutamate amidohydrolase, EC 3.5.1.68
   H2O + N-Formyl-L-glutamate → Formate + L-Glutamate + 2 H+  (cytosol)
   Genes: WP_089215589.1

Genes: WP_089217423.1, WP_089215587.1, WP_089215588.1, WP_089217422.1, WP_089214646.1, WP_089216999.1, WP_089214021.1, WP_089216107.1, WP_089217020.1, WP_089216998.1, WP_089215734.1, WP_089215589.1, WP_089214446.1, WP_089216591.1, WP_089216997.1, WP_089215950.1, WP_089215590.1